A KEGG organism pathway
Organism: Nocardioides daphniae (Prokaryotes > Bacteria > Actinomycetota > Nocardioides)
The steps and any description are KEGG's general ones. This genome's genes are matched to them by orthology.

## Reaction sequence 1 (genes listed for only part of it)
1) L-Aspartate => Iminoaspartate. L-Aspartate + Oxygen <=> Iminoaspartate + Hydrogen peroxide (R00481, EC 1.4.3.16). Catalysed by L-aspartate oxidase: E2C04_15770.
2) Iminoaspartate => Quinolinate. Reaction R04292. No gene is listed for this step.
3) Quinolinate => Nicotinate D-ribonucleotide. Nicotinate D-ribonucleotide + Diphosphate + CO2 <=> Quinolinate + 5-Phospho-alpha-D-ribose 1-diphosphate (R03348, EC 2.4.2.19). Catalysed by nicotinate-nucleotide pyrophosphorylase (carboxylating): E2C04_15765.
4) Nicotinate D-ribonucleotide <=> Deamino-NAD+. ATP + Nicotinate D-ribonucleotide <=> Diphosphate + Deamino-NAD+ (R03005, EC 2.7.7.18). Catalysed by nicotinate-nucleotide adenylyltransferase: E2C04_11720.
5) Deamino-NAD+ => NAD+. ATP + Deamino-NAD+ + L-Glutamine + H2O <=> AMP + Diphosphate + NAD+ + L-Glutamate (R00257, EC 6.3.5.1). Catalysed by NAD+ synthase (glutamine-hydrolysing): E2C04_10995.

## Further reactions
- Maleamate => Maleic acid. Maleic acid + Ammonia <=> Maleamate + H2O (R03540, EC 3.5.1.107). Catalysed by maleamate amidohydrolase: E2C04_09440.
- Nicotinate D-ribonucleotide <=> Nicotinate. Nicotinate D-ribonucleotide + Diphosphate + ADP + Orthophosphate <=> Nicotinate + 5-Phospho-alpha-D-ribose 1-diphosphate + ATP + H2O + H+ (R01724, EC 6.3.4.21). Catalysed by nicotinate phosphoribosyltransferase: E2C04_05085.
- Nicotinate D-ribonucleotide => Nicotinate D-ribonucleoside. Nicotinate D-ribonucleotide + H2O <=> Nicotinate D-ribonucleoside + Orthophosphate (R03346, EC 3.1.3.5). Catalysed by 5'-nucleotidase: E2C04_14615.
- Nicotinate D-ribonucleoside <=> Nicotinate. Nicotinate D-ribonucleoside + Orthophosphate <=> Nicotinate + alpha-D-Ribose 1-phosphate + H+ (R02295, EC 2.4.2.1). Catalysed by purine-nucleoside phosphorylase: deoD (E2C04_12580).
- Deamino-NAD+ => Nicotinate D-ribonucleotide. Deamino-NAD+ + H2O <=> AMP + Nicotinate D-ribonucleotide (R03004, EC 3.6.1.22). Catalysed by NAD+ diphosphatase: nudC (E2C04_12575).
- Nicotinamide => Nicotinate. Nicotinamide + H2O <=> Nicotinate + Ammonia (R01268, EC 3.5.1.19). Catalysed by nicotinamidase/pyrazinamidase: E2C04_05075.
- NAD+ => Nicotinamide D-ribonucleotide. NAD+ + H2O <=> AMP + Nicotinamide D-ribonucleotide (R00103, EC 3.6.1.22). Catalysed by NAD+ diphosphatase: nudC.
- Nicotinamide D-ribonucleotide <=> NAD+. ATP + Nicotinamide D-ribonucleotide <=> Diphosphate + NAD+ (R00137, EC 2.7.7.18). Catalysed by nicotinate-nucleotide adenylyltransferase: E2C04_11720.
- NAD+ => Nicotinamide. NAD+ + Histone N6-acetyl-L-lysine + H2O <=> Nicotinamide + Histone-L-lysine + O-Acetyl-ADP-ribose + H+ (R10633, EC 2.3.1.286). Catalysed by NAD-dependent protein deacetylase/lipoamidase: E2C04_16820.
- NAD+ => Nicotinamide. NAD+ + Protein N6-acetyl-L-lysine + H2O <=> Nicotinamide + Protein lysine + O-Acetyl-ADP-ribose + H+ (R10634, EC 2.3.1.286). Catalysed by NAD-dependent protein deacetylase/lipoamidase: E2C04_16820.
- NAD+ <=> NADP+. NADPH + NAD+ + H+ <=> NADP+ + NADH + H+ (R13176, EC 7.1.1.1). Catalysed by proton-translocating NAD(P)+ transhydrogenase subunit alpha: E2C04_16875; proton-translocating NAD(P)+ transhydrogenase subunit beta: pntB (E2C04_16870).
- Nicotinamide D-ribonucleotide => Nicotinate D-ribonucleotide. Nicotinamide D-ribonucleotide + H2O <=> Nicotinate D-ribonucleotide + Ammonia (R02322, EC 3.5.1.42). Catalysed by nicotinamide-nucleotide amidase: E2C04_10275.
- Nicotinamide D-ribonucleotide => Nicotinamide-beta-riboside. Nicotinamide D-ribonucleotide + H2O <=> Nicotinamide-beta-riboside + Orthophosphate (R02323, EC 3.1.3.5). Catalysed by 5'-nucleotidase: E2C04_14615.
- Nicotinamide-beta-riboside <=> Nicotinamide. Nicotinamide-beta-riboside + Orthophosphate <=> Nicotinamide + alpha-D-Ribose 1-phosphate (R02294, EC 2.4.2.1). Catalysed by purine-nucleoside phosphorylase: deoD.

This pathway is Nicotinate and nicotinamide metabolism - Nocardioides daphniae.
KEGG pathway ndp00760
Class: Metabolism > Metabolism of cofactors and vitamins
